Lipopolysaccharide biosynthesis in Cystobacter fuscus DSM 2262

Class: Bacterial outer membrane biogenesis. Proteins placed by automatic annotation (unreviewed entries).

Member: 3-deoxy-8-phosphooctulonate synthase (EC 2.5.1.55). Genes: D187_002042 (S9P7Z8)
  D-arabinose 5-phosphate + phosphoenolpyruvate + H2O = 3-deoxy-alpha-D-manno-2-octulosonate-8-phosphate + phosphate [RHEA:14053]
